# Carbohydrate metabolism > starch metabolism > degradation > hydrolysis and phosphorolysis > starch-debranching activities > pullulanase (PU1)

Organism: Asparagus officinalis
Source: MapMan bin assignment (PLAZA 5.0)

Genes assigned to this bin (1):
- evm.TU.AsparagusV1_10.1834.V1.1

Identifier: 3.2.3.3.2.2
Parent bin: Carbohydrate metabolism > starch metabolism > degradation > hydrolysis and phosphorolysis > starch-debranching activities
